Pathway: Glycosaminoglycan biosynthesis - keratan sulfate - Myotis brandtii (Brandt's bat)
KEGG pathway myb00533
Organism: Myotis brandtii (Brandt's bat) (Eukaryotes > Animals > Mammals > Chiroptera)
The steps and any description are KEGG's general ones. This genome's genes are matched to them by orthology.
Class: Metabolism > Glycan biosynthesis and metabolism

Keratan sulfate (KS) is a glycosaminoglycan with the basic disaccharide unit of N-acetyllactosamine, Gal(b1-4)GlcNAc(b1-3), with sulfate esters at C-6 of GlcNAc and Gal residues. There are two types of KS distinguished by the protein linkage: type I for N-linked via the N-glycan core structure and type II for O-linked via the O-glycan core 2 structure.

Genes:
- FUT8 (102254224): fucosyltransferase 8 [K00717; EC 2.4.1.68]
- B3GNT2 (106723541): UDP-GlcNAc:betaGal beta-1,3-N-acetylglucosaminyltransferase 2 [K00741; EC 2.4.1.149]
- ST3GAL1 (102244244): ST3 beta-galactoside alpha-2,3-sialyltransferase 1 [K00780; EC 2.4.3.2, 2.4.3.4]
- ST3GAL3 (102245915): ST3 beta-galactoside alpha-2,3-sialyltransferase 3 [K00781; EC 2.4.3.6]
- CHST1 (102242164): carbohydrate sulfotransferase 1 [K01022; EC 2.8.2.21]
- ST3GAL2 (102252657): ST3 beta-galactoside alpha-2,3-sialyltransferase 2 [K03368; EC 2.4.3.2, 2.4.3.4]
- CHST2 (102262343): carbohydrate 6-sulfotransferase 2 [K04745; EC 2.8.2.-]
- CHST4 (102243693): carbohydrate 6-sulfotransferase 4 [K04746; EC 2.8.2.-]
- B4GALT1 (102240062): beta-1,4-galactosyltransferase 1 [K07966; EC 2.4.1.22, 2.4.1.90, 2.4.1.38, 2.4.1.-]
- B4GALT2 (102248727): beta-1,4-galactosyltransferase 2 [K07967; EC 2.4.1.22, 2.4.1.90, 2.4.1.38, 2.4.1.-]
- B4GALT3 (102245477): beta-1,4-galactosyltransferase 3 [K07968; EC 2.4.1.90, 2.4.1.38, 2.4.1.-]
- B4GALT4 (102243483): beta-1,4-galactosyltransferase 4 [K07969; EC 2.4.1.90, 2.4.1.275, 2.4.1.-]
- B3GNT7 (102246920): beta-1,3-N-acetylglucosaminyltransferase 7 [K09664; EC 2.4.1.-]
- CHST6 (102255967): carbohydrate 6-sulfotransferase 6 [K09671; EC 2.8.2.-]
